5-phospho-alpha-D-ribose 1-diphosphate biosynthesis in Chiayiivirga flava

Class: Metabolic intermediate biosynthesis. Proteins placed by automatic annotation (unreviewed entries).

Sub-pathway: 5-phospho-alpha-D-ribose 1-diphosphate from D-ribose 5-phosphate (route I)
Step 1 of 1: ribose-phosphate diphosphokinase (EC 2.7.6.1). Genes: prs (HNQ52_002661, A0A7W8D714)
  D-ribose 5-phosphate + ATP = 5-phospho-alpha-D-ribose 1-diphosphate + AMP + H(+) [RHEA:15609]
